Pathway: Novobiocin biosynthesis - Acinetobacter larvae
KEGG pathway ala00401
Organism: Acinetobacter larvae (Prokaryotes > Bacteria > other Gammaproteobacteria > Acinetobacter)
The steps and any description are KEGG's general ones. This genome's genes are matched to them by orthology.
Class: Metabolism > Biosynthesis of other secondary metabolites

Reactions
- L-Tyrosine <=> 3-(4-Hydroxyphenyl)pyruvate. L-Tyrosine + 2-Oxoglutarate <=> 3-(4-Hydroxyphenyl)pyruvate + L-Glutamate (R00734, EC 2.6.1.1, 2.6.1.57, 2.6.1.9). Catalysed by aspartate aminotransferase: BFG52_09940; histidinol-phosphate aminotransferase: BFG52_14100; aromatic-amino-acid transaminase: BFG52_16080.
- Prephenate => 3-(4-Hydroxyphenyl)pyruvate. Prephenate + NAD+ <=> 3-(4-Hydroxyphenyl)pyruvate + CO2 + NADH + H+ (R01728, EC 1.3.1.12). Catalysed by cyclohexadieny/prephenate dehydrogenase / 3-phosphoshikimate 1-carboxyvinyltransferase: BFG52_10305.
